Vitamin B12 metabolism in Lachnospiraceae nov ERR2230113
Subsystem of AGORA2 Lachnospiraceae nov ERR2230113, a genome-scale metabolic model of Lachnospiraceae nov ERR2230113, version 2.01. It holds 27 reactions and 20 genes.
Reactions are grouped by the subsystem they have in other AGORA2 strains.

1. Cobinamide adenyltransferase (CBIAT), EC 2.5.1.17
   ATP + Cobinamide + H+ ⇌ Adenosyl cobinamide + triphosphate(5-)  (cytoplasm)
   Genes: ERR2230113.contigs.RAST.CDS.1518 or ERR2230113.contigs.RAST.CDS.702

2. Adenosyl cobinamide kinase (ADOCBIK), EC 2.7.1.156
   Adenosyl cobinamide + ATP → Adenosyl cobinamide phosphate + ADP + H+  (cytoplasm)
   Genes: ERR2230113.contigs.RAST.CDS.643 or ERR2230113.contigs.RAST.CDS.241

3. Adenosyl cobinamide phosphate guanyltransferase (ACBIPGT), EC 2.7.1.156
   Adenosyl cobinamide phosphate + GTP + H+ → Adenosine-GDP-cobinamide + Diphosphate  (cytoplasm)
   Genes: ERR2230113.contigs.RAST.CDS.241 or ERR2230113.contigs.RAST.CDS.643

4. Adenosylcobalamin 5-phosphate synthase (ADOCBLS), EC 3.1.3.73
   Adenosine-GDP-cobinamide + N1-(alpha-D-ribosyl)-5,6-dimethylbenzimidazole → Adenosylcobalamin + GMP + H+  (cytoplasm)
   Genes: ERR2230113.contigs.RAST.CDS.644

5. Adenosyl cobinamide kinase (GTP) (ADOCBIK2), EC 2.7.1.156
   Adenosyl cobinamide + GTP → Adenosyl cobinamide phosphate + GDP + H+  (cytoplasm)
   Genes: ERR2230113.contigs.RAST.CDS.241 or ERR2230113.contigs.RAST.CDS.643

6. NADH cobIIalamin oxidoreductase (CBL2D), EC 1.16.1.4
   2 Cob(I)alamin + H+ + NAD+ ⇌ 2 Cob(II)alamin + NADH  (cytoplasm)
   Genes: ERR2230113.contigs.RAST.CDS.3847

7. precorrin-4 C11-methyltransferase (CPC4MT), EC 2.1.1.133
   S-Adenosyl-L-methionine + cobalt-precorrin 4 → S-Adenosyl-L-homocysteine + cobalt-precorrin 5 + H+  (cytoplasm)
   Genes: ERR2230113.contigs.RAST.CDS.638

8. S adenosyl L methionine precorrin 1 C methyltransferase (P1CM)
   S-Adenosyl-L-methionine + Precorrin 1 ⇌ S-Adenosyl-L-homocysteine + dihydrosirohydrochlorin  (cytoplasm)
   Genes: ERR2230113.contigs.RAST.CDS.3725 or ERR2230113.contigs.RAST.CDS.3727

9. S adenosyl L methionine uroporphyrinogen III C methyltransferase (UPP3MT3)
   S-Adenosyl-L-methionine + Uroporphyrinogen III ⇌ S-Adenosyl-L-homocysteine + H+ + Precorrin 1  (cytoplasm)
   Genes: ERR2230113.contigs.RAST.CDS.3725 or ERR2230113.contigs.RAST.CDS.3727

10. precorrin-2 C20-methyltransferase (PC20M), EC 2.1.1.130
   S-Adenosyl-L-methionine + dihydrosirohydrochlorin → S-Adenosyl-L-homocysteine + H+ + Precorrin 3 A  (cytoplasm)
   Genes: ERR2230113.contigs.RAST.CDS.79

11. precorrin-6A reductase (CPC6R), EC 1.3.1.54
   cobalt-precorrin 6 + H+ + NADPH → cobalt-dihydro-precorrin 6 + NADP+  (cytoplasm)
   Genes: ERR2230113.contigs.RAST.CDS.639

12. precorrin-6Y C5,15-methyltransferase (decarboxylating) (CPC6MT), EC 2.1.1.132
   2 S-Adenosyl-L-methionine + cobalt-dihydro-precorrin 6 → 2 S-Adenosyl-L-homocysteine + CO2 + cobalt-precorrin 8 + H+  (cytoplasm)
   Genes: ERR2230113.contigs.RAST.CDS.640

13. precorrin-8X methylmutase (CPC8MM), EC 5.4.1.2
   cobalt-precorrin 8 ⇌ Cobyrinate  (cytoplasm)
   Genes: ERR2230113.contigs.RAST.CDS.649

14. Oxygen Independent coproporphyrinogen-III oxidase (CPPPGO2), EC 1.3.99.22
   2 S-Adenosyl-L-methionine + Coproporphyrinogen III → 2 CO2 + 2 5-Deoxyadenosine + 2 L-methionine + Protoporphyrinogen IX  (cytoplasm)

15. cob(I)yrinic acid a,c-diamide adenosyltransferase (CYRDAAT), EC 2.5.1.17
   ATP + Cob(I)yrinate a,c diamide + H+ → Adenosyl cobyrinate diamide + triphosphate(5-)  (cytoplasm)
   Genes: ERR2230113.contigs.RAST.CDS.1518 or ERR2230113.contigs.RAST.CDS.702

16. adenosylcobyric acid synthase (glutamine-hydrolysing) (ADCYRS), EC 6.3.5.10
   Adenosyl cobyrinate diamide + 4 ATP + 4 L-glutamine + 4 H2O → adenosyl-cobyric acid + 4 ADP + 4 L-glutamate + 4 H+ + 4 phosphate  (cytoplasm)
   Genes: ERR2230113.contigs.RAST.CDS.648

17. adenosylcobinamide-phosphate synthase (ADCPS1), EC 6.3.1.10
   adenosyl-cobyric acid + 1-Aminopropan-2-ol + ATP → Adenosyl cobinamide + ADP + H+ + phosphate  (cytoplasm)
   Genes: ERR2230113.contigs.RAST.CDS.646

18. adenosylcobinamide-phosphate synthase (ADCPS2), EC 6.3.1.10
   adenosyl-cobyric acid + D-1-Aminopropan-2-ol O-phosphate + ATP → Adenosyl cobinamide phosphate + ADP + H+ + phosphate  (cytoplasm)
   Genes: ERR2230113.contigs.RAST.CDS.646

19. precorrin-4 C11-methyltransferase (PC11M), EC 2.1.1.133
   S-Adenosyl-L-methionine + Precorrin 4 → S-Adenosyl-L-homocysteine + H+ + Precorrin 5  (cytoplasm)
   Genes: ERR2230113.contigs.RAST.CDS.638

20. precorrin-6A reductase (PC6AR), EC 1.3.1.54
   H+ + NADPH + Precorrin 6A → NADP+ + Precorrin 6B  (cytoplasm)
   Genes: ERR2230113.contigs.RAST.CDS.639

21. precorrin-6Y C5,15-methyltransferase (decarboxylating) (PC6YM), EC 2.1.1.132
   2 S-Adenosyl-L-methionine + Precorrin 6B → 2 S-Adenosyl-L-homocysteine + CO2 + 2 H+ + Precorrin 8  (cytoplasm)
   Genes: ERR2230113.contigs.RAST.CDS.640 or ERR2230113.contigs.RAST.CDS.640

22. precorrin-8X methylmutase (PC8XM), EC 5.4.1.2
   H+ + Precorrin 8 → Hydrogenobyrinate  (cytoplasm)
   Genes: ERR2230113.contigs.RAST.CDS.649

23. alpha-ribazole 5-phosphate phosphatase (RZ5PP), EC 3.1.3.-
   N1-(5-Phospho-alpha-D-ribosyl)-5,6-dimethylbenzimidazole + H2O → phosphate + N1-(alpha-D-ribosyl)-5,6-dimethylbenzimidazole  (cytoplasm)
   Genes: ERR2230113.contigs.RAST.CDS.136 or ERR2230113.contigs.RAST.CDS.4264 or ERR2230113.contigs.RAST.CDS.5889

24. sirohydrochlorin cobaltochelatase, irreversible (SHCHCC2), EC 4.99.1.3
   Co2+ + sirohydrochlorin → cobalt-precorrin 2 + H+  (cytoplasm)
   Genes: ERR2230113.contigs.RAST.CDS.4414

25. precorrin-2 C20-methyltransferase (CPC2MT), EC 2.1.1.130
   S-Adenosyl-L-methionine + cobalt-precorrin 2 → S-Adenosyl-L-homocysteine + cobalt-precorrin 3 + H+  (cytoplasm)
   Genes: ERR2230113.contigs.RAST.CDS.79

26. sirohydrochlorin ferrochelatase (SHCHF), EC 2.1.1.107, 1.3.1.76, 4.99.1.4
   Fe2+ + sirohydrochlorin → 3 H+ + Siroheme  (cytoplasm)
   Genes: ERR2230113.contigs.RAST.CDS.3725 or ERR2230113.contigs.RAST.CDS.4414

27. threonine-phosphate decarboxylase (THRPD), EC 4.1.1.81
   H+ + L-Threonine O-3-phosphate → D-1-Aminopropan-2-ol O-phosphate + CO2  (cytoplasm)
   Genes: ERR2230113.contigs.RAST.CDS.647

Genes: ERR2230113.contigs.RAST.CDS.241, ERR2230113.contigs.RAST.CDS.643, ERR2230113.contigs.RAST.CDS.646, ERR2230113.contigs.RAST.CDS.648, ERR2230113.contigs.RAST.CDS.644, ERR2230113.contigs.RAST.CDS.1518, ERR2230113.contigs.RAST.CDS.702, ERR2230113.contigs.RAST.CDS.3847, ERR2230113.contigs.RAST.CDS.79, ERR2230113.contigs.RAST.CDS.638, ERR2230113.contigs.RAST.CDS.640, ERR2230113.contigs.RAST.CDS.639, ERR2230113.contigs.RAST.CDS.649, ERR2230113.contigs.RAST.CDS.3725, ERR2230113.contigs.RAST.CDS.3727, ERR2230113.contigs.RAST.CDS.136, ERR2230113.contigs.RAST.CDS.4264, ERR2230113.contigs.RAST.CDS.5889, ERR2230113.contigs.RAST.CDS.4414, ERR2230113.contigs.RAST.CDS.647